Organism: Solanum tuberosum
Source: MapMan bin assignment (Mercator4 v7, UniTato)

Genes assigned to this bin (1):
- Soltu.DM.08G029600

MapMan bin: Protein biosynthesis > organellar translation machinery > plastidial ribosome biogenesis > small ribosomal subunit proteome > component *(uS6c)
Identifier: 17.6.2.3.6
Parent bin: Protein biosynthesis > organellar translation machinery > plastidial ribosome biogenesis > small ribosomal subunit proteome
